Urea cycle in Bradyrhizobium canariense

Class: Nitrogen metabolism. Proteins placed by automatic annotation (unreviewed entries).

Sub-pathway: L-ornithine and urea from L-arginine
Step 1 of 1: arginase (EC 3.5.3.1). Genes: SAMN05444158_5637 (A0A1H1ZTL0)
  L-arginine + H2O = urea + L-ornithine [RHEA:20569]
